A KEGG organism pathway
Organism: Brevibacillus agri (Prokaryotes > Bacteria > Bacilli > Brevibacillus)
Derived from the reference map by orthology, which does not show that the pathway is active here.

Reaction sequence 1:
1) L-Arginine => Agmatine. L-Arginine <=> Agmatine + CO2 (R00566, EC 4.1.1.19). Catalysed by arginine decarboxylase: BA6348_11650.
2) Agmatine => Putrescine. Agmatine + H2O <=> Putrescine + Urea (R01157, EC 3.5.3.11). Catalysed by agmatinase: speB (BA6348_04735), speB (BA6348_08385).
3) New starting compound: S-Adenosyl-L-methionine => S-Adenosylmethioninamine. S-Adenosyl-L-methionine + H+ <=> S-Adenosylmethioninamine + CO2 (R00178, EC 4.1.1.50). Catalysed by S-adenosylmethionine decarboxylase: BA6348_11685, speD (BA6348_24685).
4) S-Adenosylmethioninamine + Putrescine => Spermidine. S-Adenosylmethioninamine + Putrescine <=> 5'-Methylthioadenosine + Spermidine (R01920, EC 2.5.1.16). Catalysed by spermidine synthase: BA6348_04730.

Reaction sequence 2:
1) L-Ornithine <=> L-Glutamate 5-semialdehyde. L-Ornithine + 2-Oxoglutarate <=> L-Glutamate 5-semialdehyde + L-Glutamate (R00667, EC 2.6.1.13). Catalysed by ornithine--oxo-acid transaminase: BA6348_17870.
2) L-Glutamate 5-semialdehyde <=> (S)-1-Pyrroline-5-carboxylate. L-Glutamate 5-semialdehyde <=> (S)-1-Pyrroline-5-carboxylate + H2O (R03314). Non-enzymatic.
3) (S)-1-Pyrroline-5-carboxylate <=> L-Proline. L-Proline + NAD+ <=> (S)-1-Pyrroline-5-carboxylate + NADH + H+ (R01248, EC 1.5.1.2). Catalysed by pyrroline-5-carboxylate reductase: proC (BA6348_06955). Alternatively: L-Proline + NADP+ <=> (S)-1-Pyrroline-5-carboxylate + NADPH + H+ (R01251, EC 1.5.1.2). Catalysed by pyrroline-5-carboxylate reductase: proC.
4) L-Proline => (S)-1-Pyrroline-5-carboxylate. L-Proline + Quinone <=> (S)-1-Pyrroline-5-carboxylate + Hydroquinone (R01253, EC 1.5.5.2). Catalysed by proline dehydrogenase: BA6348_24135.

Reaction sequence 3:
1) L-Glutamate => L-Glutamyl 5-phosphate. ATP + L-Glutamate <=> ADP + L-Glutamyl 5-phosphate (R00239, EC 2.7.2.11). Catalysed by glutamate 5-kinase: proB (BA6348_06965).
2) L-Glutamyl 5-phosphate => L-Glutamate 5-semialdehyde. L-Glutamate 5-semialdehyde + Orthophosphate + NADP+ <=> L-Glutamyl 5-phosphate + NADPH + H+ (R03313, EC 1.2.1.41). Catalysed by glutamate-5-semialdehyde dehydrogenase: BA6348_06960.
3) L-Glutamate 5-semialdehyde <=> (S)-1-Pyrroline-5-carboxylate. L-Glutamate 5-semialdehyde <=> (S)-1-Pyrroline-5-carboxylate + H2O (R03314). Non-enzymatic.
4) (S)-1-Pyrroline-5-carboxylate <=> L-Proline. Reaction R01251 (proC), as in step 3 of reaction sequence 2.

Reaction sequence 4 (genes listed for only part of it):
1) Putrescine => N-Acetylputrescine. Reaction R01156. No gene is listed for this step.
2) N-Acetylputrescine => N4-Acetylaminobutanal. N-Acetylputrescine + H2O + Oxygen <=> N4-Acetylaminobutanal + Ammonia + Hydrogen peroxide (R04025, EC 1.4.3.4). Catalysed by monoamine oxidase: BA6348_11215.
3) N4-Acetylaminobutanal => 4-Acetamidobutanoate. N4-Acetylaminobutanal + NAD+ + H2O <=> 4-Acetamidobutanoate + NADH + H+ (R05050, EC 1.2.1.3). Catalysed by aldehyde dehydrogenase (NAD+): BA6348_15460.
4) 4-Acetamidobutanoate => 4-Aminobutanoate. Reaction R01987. No gene is listed for this step.

Further reactions:
* L-Glutamate 5-semialdehyde => L-Glutamate. L-Glutamate 5-semialdehyde + NADP+ + H2O <=> L-Glutamate + NADPH + H+ (R13148, EC 1.2.1.88). Catalysed by 1-pyrroline-5-carboxylate dehydrogenase: pruA (BA6348_25350).
* L-Arginine => L-Ornithine. L-Arginine + H2O <=> L-Ornithine + Urea (R00551, EC 3.5.3.1). Catalysed by arginase: BA6348_00590, rocF (BA6348_01235).
* N(omega)-Hydroxyarginine => Nitric oxide. 2 N(omega)-Hydroxyarginine + Reduced flavodoxin + 2 Oxygen <=> 2 L-Citrulline + 2 Nitric oxide + Oxidized flavodoxin + 2 H2O (R11713, EC 1.14.14.47). Catalysed by nitric-oxide synthase, bacterial: BA6348_03800.
* 4-Guanidinobutanamide => 4-Guanidinobutanoate. 4-Guanidinobutanamide + H2O <=> 4-Guanidinobutanoate + Ammonia (R03180, EC 3.5.1.4). Catalysed by amidase: BA6348_16345.
* L-Arginine => N(omega)-Hydroxyarginine. 2 L-Arginine + 2 Reduced flavodoxin + 2 Oxygen <=> 2 N(omega)-Hydroxyarginine + 2 Oxidized flavodoxin + 2 H2O (R11712, EC 1.14.14.47). Catalysed by nitric-oxide synthase, bacterial: BA6348_03800.
* 4-Aminobutyraldehyde => 4-Aminobutanoate. 4-Aminobutyraldehyde + NADP+ + H2O <=> 4-Aminobutanoate + NADPH + H+ (R01986, EC 1.2.1.3). Catalysed by aldehyde dehydrogenase (NAD+): BA6348_15460.
* 4-Aminobutyraldehyde => 4-Aminobutanoate. 4-Aminobutyraldehyde + NAD+ + H2O <=> 4-Aminobutanoate + NADH + H+ (R02549, EC 1.2.1.3). Catalysed by aldehyde dehydrogenase (NAD+): BA6348_15460.
* Putrescine => 4-Aminobutyraldehyde. Putrescine + 2-Oxoglutarate <=> 4-Aminobutyraldehyde + L-Glutamate (R01155, EC 2.6.1.82). Catalysed by putrescine aminotransferase: BA6348_08395.
* L-Glutamate 5-semialdehyde => L-Glutamate. L-Glutamate 5-semialdehyde + NAD+ + H2O <=> L-Glutamate + NADH + H+ (R00245, EC 1.2.1.88). Catalysed by 1-pyrroline-5-carboxylate dehydrogenase: pruA.
* (S)-1-Pyrroline-5-carboxylate => L-Glutamate. (S)-1-Pyrroline-5-carboxylate + NAD+ + 2 H2O <=> L-Glutamate + NADH + H+ (R00707, EC 1.2.1.88). Catalysed by 1-pyrroline-5-carboxylate dehydrogenase: pruA.
* L-1-Pyrroline-3-hydroxy-5-carboxylate => Hydroxyproline. Hydroxyproline + NAD+ <=> L-1-Pyrroline-3-hydroxy-5-carboxylate + NADH + H+ (R03291, EC 1.5.1.2). Catalysed by pyrroline-5-carboxylate reductase: proC.
* L-1-Pyrroline-3-hydroxy-5-carboxylate => Hydroxyproline. Hydroxyproline + NADP+ <=> L-1-Pyrroline-3-hydroxy-5-carboxylate + NADPH + H+ (R03293, EC 1.5.1.2). Catalysed by pyrroline-5-carboxylate reductase: proC.
* L-4-Hydroxyglutamate semialdehyde => L-erythro-4-Hydroxyglutamate. L-erythro-4-Hydroxyglutamate + NADH + H+ <=> L-4-Hydroxyglutamate semialdehyde + NAD+ + H2O (R05051, EC 1.2.1.88). Catalysed by 1-pyrroline-5-carboxylate dehydrogenase: pruA.
* L-erythro-4-Hydroxyglutamate => (4R)-4-Hydroxy-2-oxoglutarate. D-Aspartate + (4R)-4-Hydroxy-2-oxoglutarate <=> Oxaloacetate + L-erythro-4-Hydroxyglutamate (R05053, EC 2.6.1.21). Catalysed by D-alanine transaminase: dat (BA6348_17580).
* L-1-Pyrroline-3-hydroxy-5-carboxylate => L-erythro-4-Hydroxyglutamate. L-1-Pyrroline-3-hydroxy-5-carboxylate + NAD+ + 2 H2O <=> L-erythro-4-Hydroxyglutamate + NADH + H+ (R04444, EC 1.2.1.88). Catalysed by 1-pyrroline-5-carboxylate dehydrogenase: pruA.
* L-1-Pyrroline-3-hydroxy-5-carboxylate => L-erythro-4-Hydroxyglutamate. L-1-Pyrroline-3-hydroxy-5-carboxylate + NADP+ + 2 H2O <=> L-erythro-4-Hydroxyglutamate + NADPH + H+ (R04445, EC 1.2.1.88). Catalysed by 1-pyrroline-5-carboxylate dehydrogenase: pruA.
* L-Proline <=> D-Proline (R01255, EC 5.1.1.4). Catalysed by proline racemase: BA6348_08685, BA6348_08700.
* Peptide => L-Proline. Peptide + H2O <=> L-Proline + Peptide (R00135, EC 3.4.11.5). Catalysed by proline iminopeptidase: BA6348_07950.

Compounds on the reference map, across all species:
Peptide; S-Adenosyl-L-methionine; Pyruvate; L-Glutamate; Glyoxylate; L-Arginine; L-Ornithine; Urea; Putrescine; L-Proline; Agmatine; Sarcosine; p-Coumaroyl-CoA; Creatine; Spermidine; 4-Aminobutanoate; Feruloyl-CoA; 5-Aminopentanoate; N-Carbamoylputrescine; L-Aspartate 4-semialdehyde; Nitric oxide; 4-Aminobutyraldehyde; Guanidinoacetate; Spermine; D-Proline; Creatinine; Homocarnosine; 1,3-Diaminopropane; 4-Guanidinobutanoate; N-Carbamoylsarcosine; 5-Amino-2-oxopentanoic acid; S-Adenosylmethioninamine; Hydroxyproline; L-Glutamate 5-semialdehyde; N-Acetyl-L-glutamate 5-semialdehyde; Nopaline; Phosphocreatine; N-Methylhydantoin; 4-Guanidinobutanal; N-Acetylputrescine; 4-Acetamidobutanoate; 4-Guanidinobutanamide; Phosphoguanidinoacetate; L-Glutamyl 5-phosphate; N2-Succinyl-L-arginine; Norspermidine; N2-Succinyl-L-ornithine; 1-Pyrroline-2-carboxylate; 5-Guanidino-2-oxopentanoate; (S)-1-Pyrroline-5-carboxylate; Octopine; L-1-Pyrroline-3-hydroxy-5-carboxylate; trans-3-Hydroxy-L-proline; N-Succinyl-L-glutamate; N-Succinyl-L-glutamate 5-semialdehyde; N(omega)-Hydroxyarginine; N4-Acetylaminobutanal; L-4-Hydroxyglutamate semialdehyde; L-Arginine phosphate; (4R)-4-Hydroxy-2-oxoglutarate; L-erythro-4-Hydroxyglutamate; Feruloylputrescine; gamma-L-Glutamylputrescine; gamma-Glutamyl-gamma-aminobutyraldehyde; 4-(L-gamma-Glutamylamino)butanoate; Carboxyspermidine; Carboxynorspermidine; p-Coumaroylputrescine; cis-3-Hydroxy-L-proline; N1-(3-Aminopropyl)agmatine; N1-[(S)-3-amino-3-carboxypropyl]agmatine

The pathway described above: Arginine and proline metabolism - Brevibacillus agri
KEGG pathway bagr00330
Class: Metabolism > Amino acid metabolism

Modules complete in this genome:
* Polyamine biosynthesis, arginine => agmatine => putrescine => spermidine (M00133)
* Proline biosynthesis, glutamate => proline (M00015)
* Proline degradation, proline => glutamate (M00970)
* Proline metabolism (M00972)

Related pathways:
* Citrate cycle (TCA cycle); Arginine biosynthesis; Alanine, aspartate and glutamate metabolism; Glycine, serine and threonine metabolism; Cysteine and methionine metabolism; Lysine degradation; beta-Alanine metabolism; D-Amino acid metabolism; Glutathione metabolism; Glyoxylate and dicarboxylate metabolism; Butanoate metabolism; Pantothenate and CoA biosynthesis
